Pantothenate and CoA biosynthesis - Allochromatium vinosum
KEGG pathway alv00770
Organism: Allochromatium vinosum (Prokaryotes > Bacteria > other Gammaproteobacteria > Allochromatium)
Projected from a reference pathway through KEGG orthologs, so not all of it need apply to this organism.
Class: Metabolism > Metabolism of cofactors and vitamins

[Pantothenate biosynthesis, valine/L-aspartate => pantothenate (module M00119, complete in this genome)]
1. L-Valine <=> 3-Methyl-2-oxobutanoic acid. L-Valine + 2-Oxoglutarate <=> 3-Methyl-2-oxobutanoic acid + L-Glutamate (R01214, EC 2.6.1.42). Catalysed by branched-chain amino acid aminotransferase: Alvin_2102.
2. 3-Methyl-2-oxobutanoic acid => 2-Dehydropantoate. 5,10-Methylenetetrahydrofolate + 3-Methyl-2-oxobutanoic acid + H2O <=> Tetrahydrofolate + 2-Dehydropantoate (R01226, EC 2.1.2.11). Catalysed by 3-methyl-2-oxobutanoate hydroxymethyltransferase: Alvin_2757.
3. 2-Dehydropantoate <=> (R)-Pantoate. (R)-Pantoate + NADP+ <=> 2-Dehydropantoate + NADPH + H+ (R02472, EC 1.1.1.169). Catalysed by 2-dehydropantoate 2-reductase: Alvin_2715.
4. New starting compound: L-Aspartate => beta-Alanine. L-Aspartate <=> beta-Alanine + CO2 (R00489, EC 4.1.1.11). Catalysed by aspartate 1-decarboxylase: Alvin_2755.
5. (R)-Pantoate + beta-Alanine => Pantothenate. ATP + (R)-Pantoate + beta-Alanine <=> AMP + Diphosphate + Pantothenate (R02473, EC 6.3.2.1). Catalysed by pantoate--beta-alanine ligase: Alvin_2756.

[Coenzyme A biosynthesis, pantothenate => CoA (module M00120, complete in this genome)]
1. Pantothenate => D-4'-Phosphopantothenate. ATP + Pantothenate <=> ADP + D-4'-Phosphopantothenate (R03018, EC 2.7.1.33). Catalysed by type III pantothenate kinase: Alvin_0286.
2. D-4'-Phosphopantothenate => (R)-4'-Phosphopantothenoyl-L-cysteine. CTP + D-4'-Phosphopantothenate + L-Cysteine <=> CMP + Diphosphate + (R)-4'-Phosphopantothenoyl-L-cysteine (R04231, EC 6.3.2.5). Catalysed by phosphopantothenoylcysteine decarboxylase / phosphopantothenate---cysteine ligase: Alvin_2992.
3. (R)-4'-Phosphopantothenoyl-L-cysteine => Pantetheine 4'-phosphate. (R)-4'-Phosphopantothenoyl-L-cysteine <=> Pantetheine 4'-phosphate + CO2 (R03269, EC 4.1.1.36). Catalysed by phosphopantothenoylcysteine decarboxylase / phosphopantothenate---cysteine ligase: Alvin_2992.
4. Pantetheine 4'-phosphate <=> Dephospho-CoA. ATP + Pantetheine 4'-phosphate <=> Diphosphate + Dephospho-CoA (R03035, EC 2.7.7.3). Catalysed by pantetheine-phosphate adenylyltransferase: Alvin_2885.
5. Dephospho-CoA => CoA. ATP + Dephospho-CoA <=> ADP + CoA (R00130, EC 2.7.1.24). Catalysed by dephospho-CoA kinase: Alvin_0160.

[Further reactions]
- Pantetheine 4'-phosphate <=> Dephospho-CoA. Dephospho-CoA + H2O <=> Pantetheine 4'-phosphate + AMP (R03036, EC 3.6.1.9). Catalysed by nucleoside triphosphate diphosphatase: Alvin_2771.
- CoA + Apo-[acyl-carrier protein] => Acyl-carrier protein + Adenosine 3',5'-bisphosphate. CoA + Apo-[acyl-carrier protein] <=> Adenosine 3',5'-bisphosphate + Acyl-carrier protein (R01625, EC 2.7.8.-). Catalysed by 4'-phosphopantetheinyl transferase: Alvin_2121.
- Pyruvate => (S)-2-Acetolactate. (S)-2-Acetolactate + CO2 <=> 2 Pyruvate (R00226, EC 2.2.1.6). Catalysed by acetolactate synthase I/II/III large subunit: Alvin_0948, Alvin_2602; acetolactate synthase I/III small subunit: Alvin_0949.
- (S)-2-Acetolactate => (R)-2,3-Dihydroxy-3-methylbutanoate. (R)-2,3-Dihydroxy-3-methylbutanoate + NADP+ <=> (S)-2-Acetolactate + NADPH + H+ (R04439, EC 1.1.1.86). Catalysed by ketol-acid reductoisomerase: Alvin_0950.
- (R)-2,3-Dihydroxy-3-methylbutanoate => 3-Methyl-2-oxobutanoic acid. (R)-2,3-Dihydroxy-3-methylbutanoate <=> 3-Methyl-2-oxobutanoic acid + H2O (R04441, EC 4.2.1.9). Catalysed by dihydroxy-acid dehydratase: Alvin_1925.
- Pantetheine => Pantetheine 4'-phosphate. ATP + Pantetheine <=> ADP + Pantetheine 4'-phosphate (R02971, EC 2.7.1.33). Catalysed by type III pantothenate kinase: Alvin_0286.
- N-((R)-Pantothenoyl)-L-cysteine => (R)-4'-Phosphopantothenoyl-L-cysteine. ATP + N-((R)-Pantothenoyl)-L-cysteine <=> ADP + (R)-4'-Phosphopantothenoyl-L-cysteine (R04391, EC 2.7.1.33). Catalysed by type III pantothenate kinase: Alvin_0286.

[Modules complete in this genome]
- Valine/isoleucine biosynthesis, pyruvate => valine / 2-oxobutanoate => isoleucine (M00019)
- Pantothenate biosynthesis, valine/L-aspartate => pantothenate (M00119)
- Coenzyme A biosynthesis, pantothenate => CoA (M00120)
